# RNA biosynthesis > transcriptional regulation > bZIP  transcription factor superfamily

Organism: Solanum lycopersicum
Source: MapMan bin assignment (PLAZA 5.0)

RNA biosynthesis > transcriptional regulation > bZIP  transcription factor superfamily > transcription factor (bZIP) (57):
LOC101261751, LOC101263700, LOC101250636, GBF12, Solyc10g076920.3, LOC101257481, LOC101258010, LOC101266077, Solyc11g020950.3, Solyc02g089420.1, LOC101259392, Solyc07g062710.4, LOC101263766, Solyc03g043895.1, Solyc08g022080.4, Solyc02g092090.3, Solyc04g005170.1, LOC101259896, ZIP, Solyc06g049040.4, LOC104649391, LOC101249493, LOC101252588, LOC101245758, LOC101253816,
LOC101267315, Solyc11g044560.3, HY5, Solyc01g008980.3, Solyc07g053450.4, Solyc04g056460.2, LOC112940095, Solyc02g085610.4, Solyc10g055550.3, LOC101248981, AREB1, bZIP1, LOC101259353, LOC101267761, Solyc09g009490.4, LOC101252081, LOC101268111, LOC101266435, LOC101256655, Solyc10g054010.1, LOC101244482, Solyc04g150153.1, vsf-1, SPGB, Solyc10g083380.2,
LOC109119770, LOC101246243, Solyc10g050210.3, Solyc10g044830.1, LOC101260384, abz1, Solyc09g009760.1

RNA biosynthesis > transcriptional regulation > bZIP  transcription factor superfamily > transcription factor (DOG) (10):
- LOC101244373 (protein DELAY OF GERMINATION 1-like)
- LOC104646037 (protein DELAY OF GERMINATION 1-like)
- LOC101257823 (protein ZW2-like)
- Solyc09g005610.4
- Solyc03g006120.4
- LOC101248798 (protein DOG1-like 3)
- Solyc02g073580.1
- Solyc02g073570.1
- Solyc12g014300.3
- LOC101249637 (protein RESPONSE TO ABA AND SALT 1)

RNA biosynthesis > transcriptional regulation > bZIP  transcription factor superfamily > transcription factor (HY5) (1):
HY5

RNA biosynthesis > transcriptional regulation > bZIP  transcription factor superfamily > TGA transcription factor activity (16):
- Solyc10g080410.3
- LOC101253982 (transcription factor TGA1)
- BOP3 (BLADE-ON-PETIOLE protein BOP3)
- Solyc11g068370.3
- NITF (leucine-zipper transcription factor)
- TGA2 (transcription factor TGA2)
- LOC543600 (transcription factor TGA2.2)
- LOC101250172 (bZIP transcription factor TGA10-like)
- BOP1 (BLADE-ON-PETIOLE protein BOP1)
- LOC101255681 (TGACG-sequence-specific DNA-binding protein TGA-1A)
- BOP2 (BLADE-ON-PETIOLE protein BOP2)
- TGA2.3 (transcription factor TGA2.3)
- TGA5 (transcription factor TGA5)
- LOC101265431 (transcription factor TGA1)
- LOC101251993 (transcription factor TGA9)
- LOC101247526 (transcription factor TGA2.3-like)

Identifier: 15.5.4
Parent bin: RNA biosynthesis > transcriptional regulation
Child terms with annotated genes: RNA biosynthesis > transcriptional regulation > bZIP  transcription factor superfamily > transcription factor (bZIP) (57); RNA biosynthesis > transcriptional regulation > bZIP  transcription factor superfamily > transcription factor (DOG) (10); RNA biosynthesis > transcriptional regulation > bZIP  transcription factor superfamily > transcription factor (HY5) (1); RNA biosynthesis > transcriptional regulation > bZIP  transcription factor superfamily > TGA transcription factor activity (16)
